EMBL GEMs Micromonospora coxensis DSM 45161: Pentose and glucuronate interconversions
Organism: Micromonospora coxensis DSM 45161
4 reactions and 3 genes.
The model file names no subsystems; reactions are grouped by the subsystem or pathway that their identifiers have in BiGG, VMH, KEGG or MetaCyc, so a group may be only a fragment of its pathway.

reaction | equation | compartment | EC | gene rule | PMID
ABFA: Alpha-N-arabinofuranosidase | 2 H2O + Alpha-L-Arabinan (3 subunits) => 3 L-Arabinose | extracellular space | - | WP_088978800.1 | -
Rbtt2: Ribitol transport in via proton symporter | H+ [extracellular space] + Ribitol [extracellular space] => H+ [cytosol] + Ribitol [cytosol] | several | - | - | -
RBTDG: Ribitol dehydrogenase | NAD+ + Ribitol <=> H+ + NADH + D-Ribulose | cytosol | 1.1.1.56 | WP_088974277.1 | -
RBK_Dr: RBK Dr | ATP + D-Ribulose => ADP + H+ + D-Ribulose 5-phosphate | cytosol | 2.7.1.16, 2.7.1.47 | WP_088974407.1 | -